One subsystem of EMBL GEMs Romboutsia timonensis Marseille P326, a genome-scale metabolic model of Romboutsia timonensis Marseille P326: 98 reactions and 12 genes.
The model file names no subsystems; reactions are grouped by the subsystem or pathway that their identifiers have in BiGG, VMH, KEGG or MetaCyc, so a group may be only a fragment of its pathway.

reaction | equation | compartment | EC | gene rule | PMID
Acyl-(acyl carrier protein):phosphate acyltransferase (C14:1) | H+ + Phosphate + Cis-tetradec-7-enoyl-[acyl-carrier protein] (n-C14:1) -> Acyl carrier protein + Tetradecanoyl-phosphate (n-C14:1) | cytosol | - | - | -
Acyl-phosphate:glycerol-3-phosphate acyltransferase (C14:1) | Glycerol 3-phosphate + Tetradecanoyl-phosphate (n-C14:1) -> 1-tetradec-7-enoyl-sn-glycerol 3-phosphate + H+ + Phosphate | cytosol | - | plsY [WP_071119623_1] | -
1-tetradec-7-enoyl-sn-glycerol 3-phosphate O-acyltransferase (n-C14:1) | 1-tetradec-7-enoyl-sn-glycerol 3-phosphate + Cis-tetradec-7-enoyl-[acyl-carrier protein] (n-C14:1) -> Acyl carrier protein + 1,2-ditetradec-7-enoyl-sn-glycerol 3-phosphate | cytosol | 2.3.1.51 | - | -
CDP-diacylglycerol synthetase (n-C14:1) | CTP + H+ + 1,2-ditetradec-7-enoyl-sn-glycerol 3-phosphate -> CDP-1,2-ditetradec-7-enoylglycerol + Diphosphate | cytosol | 2.7.7.41 | BN7997_RS05805 [WP_071119912_1] | -
Phosphatidylglycerol synthase (n-C14:1) | CDP-1,2-ditetradec-7-enoylglycerol + Glycerol 3-phosphate -> CMP + H+ + Phosphatidylglycerophosphate (ditetradec-7-enoyl, n-C14:1) | cytosol | - | - | -
Phosphatidylglycerol phosphate phosphatase (n-C14:1) | H2O + Phosphatidylglycerophosphate (ditetradec-7-enoyl, n-C14:1) -> Phosphatidylglycerol (ditetradec-7-enoyl, n-C14:1) + Phosphate | cytosol | - | - | -
Aldose reductase (acetol) | Acetol + H+ + NADH -> (R)-Propane-1,2-diol + NAD+ | cytosol | - | BN7997_RS08340 [WP_071120353_1] | -
Diacylglycerol kinase (n-C12:0) | 1,2-Diacyl-sn-glycerol (didodecanoyl, n-C12:0) + ATP -> ADP + H+ + 1,2-didodecanoyl-sn-glycerol 3-phosphate | cytosol | - | BN7997_RS13180 [WP_071121206_1] | -
CDP-diacylglycerol synthetase (n-C12:0) | CTP + H+ + 1,2-didodecanoyl-sn-glycerol 3-phosphate -> CDP-1,2-didodecanoylglycerol + Diphosphate | cytosol | 2.7.7.41 | WP_071119781.1 or BN7997_RS05805 [WP_071119912_1] | -
Phosphatidylglycerol synthase (n-C12:0) | CDP-1,2-didodecanoylglycerol + Glycerol 3-phosphate -> CMP + H+ + Phosphatidylglycerophosphate (didodecanoyl, n-C12:0) | cytosol | 2.7.8.5 | pgsA [WP_071119794_1] | -
Phosphatidylglycerol phosphate phosphatase (n-C14:0) | H2O + Phosphatidylglycerophosphate (didodecanoyl, n-C12:0) -> Phosphatidylglycerol (didodecanoyl, n-C12:0) + Phosphate | cytosol | 3.1.3.27 | - | -
Phosphatidylserine syntase (n-C12:0) | CDP-1,2-didodecanoylglycerol + L-Serine -> CMP + H+ + Phosphatidylserine (didodecanoyl, n-C12:0) | cytosol | 2.7.8.8 | - | -
Phosphatidylserine decarboxylase (n-C12:0) | H+ + Phosphatidylserine (didodecanoyl, n-C12:0) -> CO2 + Phosphatidylethanolamine (didodecanoyl, n-C12:0) | cytosol | 4.1.1.65 | - | -
Diacylglycerol kinase (n-C14:0) | 1,2-Diacyl-sn-glycerol (ditetradecanoyl, n-C14:0) + ATP -> ADP + H+ + 1,2-ditetradecanoyl-sn-glycerol 3-phosphate | cytosol | - | BN7997_RS13180 [WP_071121206_1] | -
CDP-diacylglycerol synthetase (n-C14:0) | CTP + H+ + 1,2-ditetradecanoyl-sn-glycerol 3-phosphate -> CDP-1,2-ditetradecanoylglycerol + Diphosphate | cytosol | 2.7.7.41 | WP_071119781.1 or BN7997_RS05805 [WP_071119912_1] | -
Phosphatidylglycerol synthase (n-C14:0) | CDP-1,2-ditetradecanoylglycerol + Glycerol 3-phosphate -> CMP + H+ + Phosphatidylglycerophosphate (ditetradecanoyl, n-C14:0) | cytosol | - | pgsA [WP_071119794_1] | -
Diacylglycerol kinase (n-C16:1) | 1,2-Diacyl-sn-glycerol (dihexadec-9-enoyl, n-C16:1) + ATP -> ADP + H+ + 1,2-dihexadec-9-enoyl-sn-glycerol 3-phosphate | cytosol | - | BN7997_RS13180 [WP_071121206_1] | -
CDP-diacylglycerol synthetase (n-C16:1) | CTP + H+ + 1,2-dihexadec-9-enoyl-sn-glycerol 3-phosphate -> CDP-1,2-dihexadec-9-enoylglycerol + Diphosphate | cytosol | 2.7.7.41 | WP_071119781.1 or BN7997_RS05805 [WP_071119912_1] | -
Phosphatidylglycerol synthase (n-C16:1) | CDP-1,2-dihexadec-9-enoylglycerol + Glycerol 3-phosphate -> CMP + H+ + Phosphatidylglycerophosphate (dihexadec-9-enoyl, n-C16:1) | cytosol | 2.7.8.5 | pgsA [WP_071119794_1] | -
Phosphatidylglycerol phosphate phosphatase (n-C16:1) | H2O + Phosphatidylglycerophosphate (dihexadec-9-enoyl, n-C16:1) -> Phosphatidylglycerol (dihexadec-9-enoyl, n-C16:1) + Phosphate | cytosol | 3.1.3.27 | - | -
Phosphatidylserine syntase (n-C16:1) | CDP-1,2-dihexadec-9-enoylglycerol + L-Serine -> CMP + H+ + Phosphatidylserine (dihexadec-9-enoyl, n-C16:1) | cytosol | 2.7.8.8 | - | -
Phosphatidylserine decarboxylase (n-C16:1) | H+ + Phosphatidylserine (dihexadec-9-enoyl, n-C16:1) -> CO2 + Phosphatidylethanolamine (dihexadec-9enoyl, n-C16:1) | cytosol | 4.1.1.65 | - | -
Diacylglycerol kinase (n-C18:1) | 1,2-Diacyl-sn-glycerol (dioctadec-11-enoyl, n-C18:1) + ATP -> ADP + H+ + 1,2-dioctadec-11-enoyl-sn-glycerol 3-phosphate | cytosol | - | BN7997_RS13180 [WP_071121206_1] | -
CDP-diacylglycerol synthetase (n-C18:1) | CTP + H+ + 1,2-dioctadec-11-enoyl-sn-glycerol 3-phosphate -> CDP-1,2-dioctadec-11-enoylglycerol + Diphosphate | cytosol | 2.7.7.41 | WP_071119781.1 or BN7997_RS05805 [WP_071119912_1] | -
Phosphatidylglycerol synthase (n-C18:1) | CDP-1,2-dioctadec-11-enoylglycerol + Glycerol 3-phosphate -> CMP + H+ + Phosphatidylglycerophosphate (dioctadec-11-enoyl, n-C18:1) | cytosol | 2.7.8.5 | pgsA [WP_071119794_1] | -
Phosphatidylglycerol phosphate phosphatase (n-C18:1) | H2O + Phosphatidylglycerophosphate (dioctadec-11-enoyl, n-C18:1) -> Phosphatidylglycerol (dioctadec-11-enoyl, n-C18:1) + Phosphate | cytosol | 3.1.3.27 | - | -
Phosphatidylserine syntase (n-C18:1) | CDP-1,2-dioctadec-11-enoylglycerol + L-Serine -> CMP + H+ + Phosphatidylserine (dioctadec-11-enoyl, n-C18:1) | cytosol | 2.7.8.8 | - | -
Phosphatidylserine decarboxylase (n-C18:1) | H+ + Phosphatidylserine (dioctadec-11-enoyl, n-C18:1) -> CO2 + Phosphatidylethanolamine (dioctadec-11-enoyl, n-C18:1) | cytosol | 4.1.1.65 | - | -
Lysophospholipase L2 (2-acylglycerophosphotidate, n-C16:0) | 2-hexadecanoyl-sn-glycerol 3-phosphate + H2O -> Glycerol 3-phosphate + 2 H+ + Hexadecanoate (n-C16:0) | cytosol | 3.1.1.5 | BN7997_RS06885 [WP_071120096_1] | -
Glycerol-3-phosphate acyltransferase (C12:0) | Dodecanoyl-ACP (n-C12:0ACP) + Glycerol 3-phosphate -> 1-dodecanoyl-sn-glycerol 3-phosphate + Acyl carrier protein | cytosol | 2.3.1.15 | plsX [WP_071119671_1] | -
1-tetradecanoyl-sn-glycerol 3-phosphate O-acyltransferase (n-C12:0) | 1-dodecanoyl-sn-glycerol 3-phosphate + Dodecanoyl-ACP (n-C12:0ACP) -> Acyl carrier protein + 1,2-didodecanoyl-sn-glycerol 3-phosphate | cytosol | 2.3.1.51 | BN7997_RS05720 [WP_071119895_1] | -
Glycerol-3-phosphate acyltransferase (C14:0) | Glycerol 3-phosphate + Myristoyl-ACP (n-C14:0ACP) -> 1-tetradecanoyl-sn-glycerol 3-phosphate + Acyl carrier protein | cytosol | 2.3.1.15 | plsX [WP_071119671_1] | -
1-tetradecanoyl-sn-glycerol 3-phosphate O-acyltransferase (n-C14:0) | 1-tetradecanoyl-sn-glycerol 3-phosphate + Myristoyl-ACP (n-C14:0ACP) -> Acyl carrier protein + 1,2-ditetradecanoyl-sn-glycerol 3-phosphate | cytosol | 2.3.1.51 | BN7997_RS05720 [WP_071119895_1] | -
Glycerol-3-phosphate acyltransferase (C16:0) | Glycerol 3-phosphate + Palmitoyl-ACP (n-C16:0ACP) -> 1-hexadecanoyl-sn-glycerol 3-phosphate + Acyl carrier protein | cytosol | 2.3.1.15 | plsX [WP_071119671_1] | -
1-hexadecanoyl-sn-glycerol 3-phosphate O-acyltransferase (n-C16:0) | 1-hexadecanoyl-sn-glycerol 3-phosphate + Palmitoyl-ACP (n-C16:0ACP) -> Acyl carrier protein + 1,2-dihexadecanoyl-sn-glycerol 3-phosphate | cytosol | 2.3.1.51 | BN7997_RS05720 [WP_071119895_1] | -
CDP-diacylglycerol synthetase (n-C16:0) | CTP + H+ + 1,2-dihexadecanoyl-sn-glycerol 3-phosphate -> CDP-1,2-dihexadecanoylglycerol + Diphosphate | cytosol | 2.7.7.41 | WP_071119781.1 or BN7997_RS05805 [WP_071119912_1] | -
Phosphatidylglycerol synthase (n-C16:0) | CDP-1,2-dihexadecanoylglycerol + Glycerol 3-phosphate -> CMP + H+ + Phosphatidylglycerophosphate (dihexadecanoyl, n-C16:0) | cytosol | 2.7.8.5 | pgsA [WP_071119794_1] | -
Phosphatidylserine syntase (n-C16:0) | CDP-1,2-dihexadecanoylglycerol + L-Serine -> CMP + H+ + Phosphatidylserine (dihexadecanoyl, n-C16:0) | cytosol | 2.7.8.8 | - | -
Phosphatidylserine decarboxylase (n-C16:0) | H+ + Phosphatidylserine (dihexadecanoyl, n-C16:0) -> CO2 + Phosphatidylethanolamine (dihexadecanoyl, n-C16:0) | cytosol | 4.1.1.65 | - | -
Phosphatidate phosphatase (n-C16:0) | H2O + 1,2-dihexadecanoyl-sn-glycerol 3-phosphate -> 1,2-Diacyl-sn-glycerol (dihexadecanoyl, n-C16:0) + Phosphate | cytosol | 3.1.3.4 | - | -
Diacylglycerol kinase (n-C16:0) | 1,2-Diacyl-sn-glycerol (dihexadecanoyl, n-C16:0) + ATP -> ADP + H+ + 1,2-dihexadecanoyl-sn-glycerol 3-phosphate | cytosol | 2.7.1.107 | BN7997_RS13180 [WP_071121206_1] | -
Glycerol-3-phosphate acyltransferase (C16:1) | Glycerol 3-phosphate + Cis-hexadec-9-enoyl-[acyl-carrier protein] (n-C16:1) -> 1-hexadec-9-enoyl-sn-glycerol 3-phosphate + Acyl carrier protein | cytosol | 2.3.1.15 | plsX [WP_071119671_1] | -
1-hexadec-7-enoyl-sn-glycerol 3-phosphate O-acyltransferase (n-C16:1) | 1-hexadec-9-enoyl-sn-glycerol 3-phosphate + Cis-hexadec-9-enoyl-[acyl-carrier protein] (n-C16:1) -> Acyl carrier protein + 1,2-dihexadec-9-enoyl-sn-glycerol 3-phosphate | cytosol | 2.3.1.51 | BN7997_RS05720 [WP_071119895_1] | -
Glycerol-3-phosphate acyltransferase (C18:0) | Glycerol 3-phosphate + Octadecanoyl-ACP (n-C18:0ACP) -> 1-octadecanoyl-sn-glycerol 3-phosphate + Acyl carrier protein | cytosol | 2.3.1.15 | plsX [WP_071119671_1] | -
1-octadecanoyl-sn-glycerol 3-phosphate O-acyltransferase (n-C18:0) | 1-octadecanoyl-sn-glycerol 3-phosphate + Octadecanoyl-ACP (n-C18:0ACP) -> Acyl carrier protein + 1,2-dioctadecanoyl-sn-glycerol 3-phosphate | cytosol | 2.3.1.51 | BN7997_RS05720 [WP_071119895_1] | -
CDP-diacylglycerol synthetase (n-C18:0) | CTP + H+ + 1,2-dioctadecanoyl-sn-glycerol 3-phosphate -> CDP-1,2-dioctadecanoylglycerol + Diphosphate | cytosol | 2.7.7.41 | WP_071119781.1 or BN7997_RS05805 [WP_071119912_1] | -
Phosphatidylglycerol synthase (n-C18:0) | CDP-1,2-dioctadecanoylglycerol + Glycerol 3-phosphate -> CMP + H+ + Phosphatidylglycerophosphate (dioctadecanoyl, n-C18:0) | cytosol | 2.7.8.5 | pgsA [WP_071119794_1] | -
Phosphatidate phosphatase (n-C18:0) | H2O + 1,2-dioctadecanoyl-sn-glycerol 3-phosphate -> 1,2-Diacyl-sn-glycerol (dioctadecanoyl, n-C18:0) + Phosphate | cytosol | - | - | -
Diacylglycerol kinase (n-C18:0) | 1,2-Diacyl-sn-glycerol (dioctadecanoyl, n-C18:0) + ATP -> ADP + H+ + 1,2-dioctadecanoyl-sn-glycerol 3-phosphate | cytosol | - | BN7997_RS13180 [WP_071121206_1] | -
Glycerol-3-phosphate acyltransferase (C18:1) | Glycerol 3-phosphate + Cis-octadec-11-enoyl-[acyl-carrier protein] (n-C18:1) -> 1-octadec-11-enoyl-sn-glycerol 3-phosphate + Acyl carrier protein | cytosol | 2.3.1.15 | plsX [WP_071119671_1] | -
1-octadec-7-enoyl-sn-glycerol 3-phosphate O-acyltransferase (n-C18:1) | 1-octadec-11-enoyl-sn-glycerol 3-phosphate + Cis-octadec-11-enoyl-[acyl-carrier protein] (n-C18:1) -> Acyl carrier protein + 1,2-dioctadec-11-enoyl-sn-glycerol 3-phosphate | cytosol | 2.3.1.51 | BN7997_RS05720 [WP_071119895_1] | -
Glycerol-3-phosphate dehydrogenase (NAD) | Glycerol 3-phosphate + NAD+ <-> Dihydroxyacetone phosphate + H+ + NADH | cytosol | 1.1.1.94 | BN7997_RS04240 [WP_071119624_1] or BN7997_RS12255 [WP_071121044_1] | -
2-acyl-glycerophospho-glycerol acyltransferase (n-C16:0) | 2-Acyl-sn-glycero-3-phosphoglycerol (n-C16:0) + ATP + Hexadecanoate (n-C16:0) -> AMP + Phosphatidylglycerol (dihexadecanoyl, n-C16:0) + Diphosphate | cytosol | - | - | -
Lysophospholipase L2 (2-acylglycerophosphotidate, n-C18:0) | 2-octadecanoyl-sn-glycerol 3-phosphate + H2O -> Glycerol 3-phosphate + 2 H+ + Octadecanoate (n-C18:0) | cytosol | 3.1.1.5 | BN7997_RS06885 [WP_071120096_1] | -
2-acyl-glycerophospho-ethanolamine acyltransferase (n-C18:0) | 2-Acyl-sn-glycero-3-phosphoethanolamine (n-C18:0) + ATP + Octadecanoate (n-C18:0) -> AMP + Phosphatidylethanolamine (dioctadecanoyl, n-C18:0) + Diphosphate | cytosol | 2.3.1.40 | - | -
2-acyl-glycerophospho-glycerol acyltransferase (n-C18:0) | 2-Acyl-sn-glycero-3-phosphoglycerol (n-C18:0) + ATP + Octadecanoate (n-C18:0) -> AMP + Phosphatidylglycerol (dioctadecanoyl, n-C18:0) + Diphosphate | cytosol | - | - | -
Lysophospholipase L2 (2-acylglycerophosphoethanolamine, n-C12:0) | 2-Acyl-sn-glycero-3-phosphoethanolamine (n-C12:0) + H2O -> Dodecanoate (n-C12:0) + Sn-Glycero-3-phosphoethanolamine + H+ | cytosol | - | BN7997_RS06885 [WP_071120096_1] | -
Glycerophosphodiester phosphodiesterase (Glycerophosphoethanolamine) | Sn-Glycero-3-phosphoethanolamine + H2O -> Ethanolamine + Glycerol 3-phosphate + H+ | cytosol | 3.1.4.46 | BN7997_RS07460 [WP_071120199_1] | -
Lysophospholipase L2 (2-acylglycerophosphoethanolamine, n-C16:0) | 2-Acyl-sn-glycero-3-phosphoethanolamine (n-C16:0) + H2O -> Sn-Glycero-3-phosphoethanolamine + H+ + Hexadecanoate (n-C16:0) | cytosol | 3.1.1.5 | BN7997_RS06885 [WP_071120096_1] | -
Lysophospholipase L2 (2-acylglycerophosphoethanolamine, n-C16:1) | 2-Acyl-sn-glycero-3-phosphoethanolamine (n-C16:1) + H2O -> Sn-Glycero-3-phosphoethanolamine + H+ + Hexadecenoate (n-C16:1) | cytosol | - | BN7997_RS06885 [WP_071120096_1] | -
Lysophospholipase L2 (2-acylglycerophosphoethanolamine, n-C18:1) | 2-Acyl-sn-glycero-3-phosphoethanolamine (n-C18:1) + H2O -> Sn-Glycero-3-phosphoethanolamine + H+ + Octadecenoate (n-C18:1) | cytosol | - | BN7997_RS06885 [WP_071120096_1] | -
Lysophospholipase L2 (2-acylglycerophosphoglycerol, n-C14:0) | 2-Acyl-sn-glycero-3-phosphoglycerol (n-C14:0) + H2O -> Glycerophosphoglycerol + H+ + Tetradecanoate (n-C14:0) | cytosol | - | BN7997_RS06885 [WP_071120096_1] | -
Glycerophosphodiester phosphodiesterase (Glycerophosphoglycerol) | Glycerophosphoglycerol + H2O -> Glycerol + Glycerol 3-phosphate + H+ | cytosol | 3.1.4.46 | BN7997_RS07460 [WP_071120199_1] | -
2-acyl-glycerophospho-ethanolamine acyltransferase (n-C14:0) | 2-Acyl-sn-glycero-3-phosphoethanolamine (n-C14:0) + ATP + Tetradecanoate (n-C14:0) -> AMP + Phosphatidylethanolamine (ditetradecanoyl, n-C14:0) + Diphosphate | cytosol | - | - | -
2-acyl-glycerophospho-glycerol acyltransferase (n-C14:0) | 2-Acyl-sn-glycero-3-phosphoglycerol (n-C14:0) + ATP + Tetradecanoate (n-C14:0) -> AMP + Phosphatidylglycerol (ditetradecanoyl, n-C14:0) + Diphosphate | cytosol | - | - | -
Lysophospholipase L2 (2-acylglycerophosphoglycerol, n-C14:1) | 2-Acyl-sn-glycero-3-phosphoglycerol (n-C14:1) + H2O -> Glycerophosphoglycerol + H+ + Tetradecenoate (n-C14:1) | cytosol | - | BN7997_RS06885 [WP_071120096_1] | -
2-acyl-glycerophospho-ethanolamine acyltransferase (n-C14:1) | 2-Acyl-sn-glycero-3-phosphoethanolamine (n-C14:1) + ATP + Tetradecenoate (n-C14:1) -> AMP + Phosphatidylethanolamine (ditetradec-7-enoyl, n-C14:1) + Diphosphate | cytosol | - | - | -
Lysophospholipase L2 (2-acylglycerophosphoglycerol, n-C16:0) | 2-Acyl-sn-glycero-3-phosphoglycerol (n-C16:0) + H2O -> Glycerophosphoglycerol + H+ + Hexadecanoate (n-C16:0) | cytosol | - | BN7997_RS06885 [WP_071120096_1] | -
Lysophospholipase L2 (2-acylglycerophosphoglycerol, n-C18:0) | 2-Acyl-sn-glycero-3-phosphoglycerol (n-C18:0) + H2O -> Glycerophosphoglycerol + H+ + Octadecanoate (n-C18:0) | cytosol | - | BN7997_RS06885 [WP_071120096_1] | -
Phosphatidate phosphatase (periplasmic, n-C14:0) | H2O + 1,2-ditetradecanoyl-sn-glycerol 3-phosphate -> 1,2-Diacyl-sn-glycerol (ditetradecanoyl, n-C14:0) + Phosphate | periplasm | - | - | -
Phosphatidylglycerol phosphate phosphatase (periplasm, n-C14:0) | H2O + Phosphatidylglycerophosphate (didodecanoyl, n-C12:0) -> Phosphatidylglycerol (didodecanoyl, n-C12:0) + Phosphate | periplasm | 3.1.3.27 | - | -
Cardiolipin synthase (periplasmic, n-C12:0) | 2 Phosphatidylglycerol (didodecanoyl, n-C12:0) <-> Cardiolipin (tetradodecanoyl, n-C12:0) + Glycerol | periplasm | - | - | -
Cardiolipin hydrolase (periplasm, n-C12:0) | Cardiolipin (tetradodecanoyl, n-C12:0) + H2O -> H+ + 1,2-didodecanoyl-sn-glycerol 3-phosphate + Phosphatidylglycerol (didodecanoyl, n-C12:0) | periplasm | - | - | -
Phosphatidate phosphatase (periplasmic, n-C12:0) | H2O + 1,2-didodecanoyl-sn-glycerol 3-phosphate -> 1,2-Diacyl-sn-glycerol (didodecanoyl, n-C12:0) + Phosphate | periplasm | - | - | -
Cardiolipin synthase (periplasmic, n-C16:1) | 2 Phosphatidylglycerol (dihexadec-9-enoyl, n-C16:1) <-> Cardiolipin (tetrahexadec-9-enoyl, n-C16:1) + Glycerol | periplasm | - | - | -
Cardiolipin hydrolase (periplasm, n-C16:1) | Cardiolipin (tetrahexadec-9-enoyl, n-C16:1) + H2O -> H+ + 1,2-dihexadec-9-enoyl-sn-glycerol 3-phosphate + Phosphatidylglycerol (dihexadec-9-enoyl, n-C16:1) | periplasm | - | - | -
Phosphatidate phosphatase (periplasmic, n-C16:1) | H2O + 1,2-dihexadec-9-enoyl-sn-glycerol 3-phosphate -> 1,2-Diacyl-sn-glycerol (dihexadec-9-enoyl, n-C16:1) + Phosphate | periplasm | - | - | -
Cardiolipin synthase (periplasmic, n-C18:1) | 2 Phosphatidylglycerol (dioctadec-11-enoyl, n-C18:1) <-> Cardiolipin (tetraoctadec-11-enoyl, n-C18:1) + Glycerol | periplasm | - | - | -
Cardiolipin hydrolase (periplasm, n-C18:1) | Cardiolipin (tetraoctadec-11-enoyl, n-C18:1) + H2O -> H+ + 1,2-dioctadec-11-enoyl-sn-glycerol 3-phosphate + Phosphatidylglycerol (dioctadec-11-enoyl, n-C18:1) | periplasm | - | - | -
Phosphatidate phosphatase (periplasmic, n-C18:1) | H2O + 1,2-dioctadec-11-enoyl-sn-glycerol 3-phosphate -> 1,2-Diacyl-sn-glycerol (dioctadec-11-enoyl, n-C18:1) + Phosphate | periplasm | - | - | -
Phosphatidylglycerol phosphate phosphatase (periplasm, n-C14:0) | H2O + Phosphatidylglycerophosphate (ditetradecanoyl, n-C14:0) -> Phosphatidylglycerol (ditetradecanoyl, n-C14:0) + Phosphate | periplasm | - | - | -
Phospholipase A1 (phosphatidylglycerol, n-C14:0) (periplasm) | H2O + Phosphatidylglycerol (ditetradecanoyl, n-C14:0) -> 2-Acyl-sn-glycero-3-phosphoglycerol (n-C14:0) + H+ + Tetradecanoate (n-C14:0) | periplasm | - | - | -
Phosphatidylglycerol phosphate phosphatase (periplasm, n-C16:0) | H2O + Phosphatidylglycerophosphate (dihexadecanoyl, n-C16:0) -> Phosphatidylglycerol (dihexadecanoyl, n-C16:0) + Phosphate | periplasm | 3.1.3.27 | - | -
Phospholipase A1 (phosphatidylglycerol, n-C16:0) (periplasm) | H2O + Phosphatidylglycerol (dihexadecanoyl, n-C16:0) -> 2-Acyl-sn-glycero-3-phosphoglycerol (n-C16:0) + H+ + Hexadecanoate (n-C16:0) | periplasm | - | - | -
Phosphatidylglycerol phosphate phosphatase (periplasm, n-C16:1) | H2O + Phosphatidylglycerophosphate (dihexadec-9-enoyl, n-C16:1) -> Phosphatidylglycerol (dihexadec-9-enoyl, n-C16:1) + Phosphate | periplasm | 3.1.3.27 | - | -
Phosphatidylglycerol phosphate phosphatase (periplasm, n-C18:0) | H2O + Phosphatidylglycerophosphate (dioctadecanoyl, n-C18:0) -> Phosphatidylglycerol (dioctadecanoyl, n-C18:0) + Phosphate | periplasm | 3.1.3.27 | - | -
Phospholipase A1 (phosphatidylglycerol, n-C18:0) (periplasm) | H2O + Phosphatidylglycerol (dioctadecanoyl, n-C18:0) -> 2-Acyl-sn-glycero-3-phosphoglycerol (n-C18:0) + H+ + Octadecanoate (n-C18:0) | periplasm | - | - | -
Phosphatidylglycerol phosphate phosphatase (periplasm, n-C18:1) | H2O + Phosphatidylglycerophosphate (dioctadec-11-enoyl, n-C18:1) -> Phosphatidylglycerol (dioctadec-11-enoyl, n-C18:1) + Phosphate | periplasm | 3.1.3.27 | - | -
Phospholipase A1 (phosphatidate, n-C16:0) (periplasm) | H2O + 1,2-dihexadecanoyl-sn-glycerol 3-phosphate -> 2-hexadecanoyl-sn-glycerol 3-phosphate + Hexadecanoate (n-C16:0) | periplasm | 3.1.1.32 | - | -
Phospholipase A1 (phosphatidate, n-C18:0) (periplasm) | H2O + 1,2-dioctadecanoyl-sn-glycerol 3-phosphate -> 2-octadecanoyl-sn-glycerol 3-phosphate + Octadecanoate (n-C18:0) | periplasm | 3.1.1.32 | - | -
Phospholipase A1 (phosphatidylethanolamine, n-C12:0) (periplasm) | H2O + Phosphatidylethanolamine (didodecanoyl, n-C12:0) -> 2-Acyl-sn-glycero-3-phosphoethanolamine (n-C12:0) + Dodecanoate (n-C12:0) + H+ | periplasm | - | - | -
Phospholipase A1 (phosphatidylethanolamine, n-C14:0) (periplasm) | H2O + Phosphatidylethanolamine (ditetradecanoyl, n-C14:0) -> 2-Acyl-sn-glycero-3-phosphoethanolamine (n-C14:0) + H+ + Tetradecanoate (n-C14:0) | periplasm | - | - | -
Phospholipase A1 (phosphatidylethanolamine, n-C14:1) (periplasm) | H2O + Phosphatidylethanolamine (ditetradec-7-enoyl, n-C14:1) -> 2-Acyl-sn-glycero-3-phosphoethanolamine (n-C14:1) + H+ + Tetradecenoate (n-C14:1) | periplasm | - | - | -
Phospholipase A1 (phosphatidylethanolamine, n-C16:0) (periplasm) | H2O + Phosphatidylethanolamine (dihexadecanoyl, n-C16:0) -> 2-Acyl-sn-glycero-3-phosphoethanolamine (n-C16:0) + H+ + Hexadecanoate (n-C16:0) | periplasm | 3.1.1.32 | - | -
Phospholipase A1 (phosphatidylethanolamine, n-C16:1) (periplasm) | H2O + Phosphatidylethanolamine (dihexadec-9enoyl, n-C16:1) -> 2-Acyl-sn-glycero-3-phosphoethanolamine (n-C16:1) + H+ + Hexadecenoate (n-C16:1) | periplasm | - | - | -
Phospholipase A1 (phosphatidylethanolamine, n-C18:0) (periplasm) | H2O + Phosphatidylethanolamine (dioctadecanoyl, n-C18:0) -> 2-Acyl-sn-glycero-3-phosphoethanolamine (n-C18:0) + H+ + Octadecanoate (n-C18:0) | periplasm | 3.1.1.32 | - | -
Phospholipase A1 (phosphatidylethanolamine, n-C18:1) (periplasm) | H2O + Phosphatidylethanolamine (dioctadec-11-enoyl, n-C18:1) -> 2-Acyl-sn-glycero-3-phosphoethanolamine (n-C18:1) + H+ + Octadecenoate (n-C18:1) | periplasm | - | - | -
Phospholipase A1 (phosphatidylglycerol, n-C14:1) (periplasm) | H2O + Phosphatidylglycerol (ditetradec-7-enoyl, n-C14:1) -> 2-Acyl-sn-glycero-3-phosphoglycerol (n-C14:1) + H+ + Tetradecenoate (n-C14:1) | periplasm | - | - | -

Subsystem: Glycerophospholipid metabolism